Organism: Triticum aestivum
Source: PlantRegMap (part 2 of 2)

Genes with the motif in their promoter, continued:
TRAES3BF057900120CFD_g, Traes_4AL_482E04413, Traes_1AL_6B871A8AF, TRAES3BF091000070CFD_g, Traes_5DL_6BFE305FD, Traes_7AL_58009BF65, TRAES3BF082800200CFD_g, Traes_7DS_AEC15FBB7, EPlTAEG00000007151, Traes_5BL_62D8BF9BE, Traes_5BL_82D6E2064, Traes_2DL_384A4958A, Traes_4AS_AA04F1754, TRAES3BF146700090CFD_g, TRAES3BF182200020CFD_g, Traes_1DL_797D879AB, Traes_1BL_30A8D14FE, Traes_3AS_1264E19B5, Traes_3DL_124E9694D, Traes_1BL_99E887552, Traes_4DL_50DA216DF, Traes_5BL_CD0C0F738, Traes_5AS_A13385399, EPlTAEG00000004676, Traes_3AL_0EBF45621,
Traes_5AL_0807B656A, Traes_7DL_8AEA0CABC, TRAES3BF034800080CFD_g, EPlTAEG00000010083, EPlTAEG00000004866, Traes_5DS_0B17FFD55, Traes_3AS_BDE3A3276, Traes_6AL_DB4CA1125, Traes_7BL_EDF33939D, Traes_7DL_5C4141D26, Traes_7DL_EFC5E2EDB, Traes_5BS_F4517F3F8, EPlTAEG00000008295, Traes_5AS_73444E195, Traes_1DS_345BE46D4, Traes_2AL_24A07A10E, Traes_4AL_7AD093970, Traes_2BL_4A91553D2, Traes_5AS_BD073D445, EPlTAEG00000005415, Traes_7BL_5261694FC, Traes_3DS_400DECC21, Traes_2AS_28FF132E0, Traes_4DL_18F2AAFE1, Traes_1DS_22E91017C,
Traes_7AS_BD89877A1, Traes_5BL_A1836F2D7, Traes_4AL_44A0F4086, Traes_2AL_57FC9AD0A, TRAES3BF079700040CFD_g, Traes_2BS_AF98B1454, EPlTAEG00000001104, Traes_6DL_1CB111965, Traes_5AS_FD395B3CD, Traes_2AS_CF07F4EC2, TRAES3BF093700030CFD_g, Traes_7DL_973A33763, Traes_5DL_8D2F67120, Traes_2BL_DA65D4EDB, Traes_6DS_0FE79FF07, Traes_1BL_2EDC5C26F, Traes_6AL_73DF873F8, Traes_2DL_DFD9D65B3, Traes_3AL_A89678E14, Traes_7BS_918B1FB5B, Traes_5AS_5A9CBBAB8, Traes_7DL_522AE5DE9, TRAES3BF106700020CFD_g, Traes_1BS_C908081B8, Traes_7AL_E912F3106,
EPlTAEG00000009131, Traes_5DL_1200425F4, Traes_1AS_C2D84E4F8, Traes_4BS_0307B74B2, Traes_2BS_A7E079618, TRAES3BF045500230CFD_g, Traes_6AL_B41FCBCBB, Traes_5BS_8D0EB1F46, Traes_1BL_D9C20DCA9, Traes_5DL_E62052DC0, Traes_2DS_954CBB92C, Traes_2DS_5AA2EEDB7, Traes_7DL_7AFEBC852, Traes_7AS_3C1208141, Traes_7AL_25F851F7F, Traes_6BL_2A1E248A5, Traes_1DS_85E752207, Traes_4AL_B9AC4BB962, Traes_5DS_0188CB5B2, Traes_4BS_37569EA13, Traes_3AL_26CDD588A, EPlTAEG00000004810, Traes_1BL_E977DCEF3, TRAES3BF110700090CFD_g, Traes_1AL_9C2D7A0A6,
Traes_1AL_9FA78D096, Traes_4BL_D0B7B175D, EPlTAEG00000006795, Traes_3DS_27A0D7832, Traes_2DS_4F1F2C507, Traes_2BL_5CEB60833, Traes_4AL_54C4B84AE, Traes_7AL_5DA0D4CEF, Traes_2BL_7AED4E232, TRAES3BF026400050CFD_g, Traes_7DS_265953273, Traes_4BL_A5E366742, Traes_5BL_5954636051, Traes_6AS_67BDA6001, Traes_6AS_36EAEADDD, Traes_6AL_10669329F, Traes_4BS_A5F651D85, Traes_5DL_CDF98F11F2, Traes_1BS_908CB1E3B, Traes_4AL_9A01E952D, TRAES3BF019300110CFD_g, Traes_4BS_F7758B920, Traes_1DL_1AEFC9365, Traes_2BL_07B306C8B, Traes_2AS_61CA61AD3,
Traes_3B_C331916B3, Traes_7BL_6C172D96D, Traes_1DS_565BF8DDA, Traes_6DS_1F041B04E, Traes_1DL_15BA162BC, Traes_4AL_F1DC044FA, Traes_1AL_E0773EAEA, Traes_3AS_85C8DF57C, Traes_4AL_BC54910D5, TRAES3BF127400020CFD_g, Traes_7AL_233D0A42E, Traes_2DS_7976670BE, Traes_2BS_B7E50EDE6, Traes_5DL_C5DE06B0E, Traes_2BS_A4DEFEB38, EPlTAEG00000000002, Traes_5DL_689B9D4FA1, Traes_7DS_595098E50, Traes_3DL_F015D4800, Traes_1BS_89FFF2584, Traes_4BL_2357EC0CA, Traes_6AS_E6F39D946, Traes_4AS_13777F2D6, Traes_5BL_7DAFA4804, TRAES3BF048200140CFD_g,
Traes_1AS_256820753, EPlTAEG00000006966, Traes_5BL_A4B8421A7, Traes_4DS_D60EE7360, Traes_6DL_A29B9E005, Traes_2BL_35E5FE202, Traes_5DL_B69423A67, Traes_7AL_D12C48F5D, Traes_1AL_25726E5E7, TRAES3BF029300030CFD_g, Traes_4AL_F6C9E9487, Traes_2AS_B45C771F0, Traes_7AS_F3359DA0E, Traes_1DL_3E6E4FFAE, Traes_4AL_DF95B4734, Traes_7DS_429141AD2, Traes_7BS_BC8FDB6E0, EPlTAEG00000004959, EPlTAEG00000007448, Traes_2DS_001B0C217, Traes_7DS_A6AF12601, Traes_7AS_45386D2F9, TRAES3BF041300020CFD_g, Traes_6DS_09BD6DE8D, Traes_6DL_BBF78B02F,
Traes_3DS_601B2057A, Traes_3DL_601A354A0, Traes_6AL_10606E000, Traes_5BS_587DA8974, TRAES3BF006900060CFD_TG, Traes_4BS_916A10B8B, Traes_3AL_113B40097, Traes_7AL_000E0A8FA, Traes_4BS_248F16BFF, Traes_4AS_94F165480, Traes_1AS_4C784AA40, Traes_6BL_4B7F1756B, TRAES3BF116700010CFD_NCG, Traes_7BS_67ACAF7F4, Traes_5BL_5F432CEF9, Traes_1BL_301FB6705, Traes_7DS_E9B1C5CAA, Traes_4AL_A011ED918, Traes_5BL_D752395BC, Traes_5DL_0D8BB1DD6, Traes_1AS_DF6E8A48B, TRAES3BF035900020CFD_g, Traes_5BL_AE0BB371A, TRAES3BF168400220CFD_g, Traes_5AL_D5799A17A,
Traes_4DL_74C40D670, Traes_1AS_372F80BF9, Traes_5DL_6889FCB7A, Traes_4DS_5BC6DC529, Traes_5AS_DB3233952, TRAES3BF036000010CFD_g, Traes_7DL_977A3B535, Traes_2BL_0B71CC07A, Traes_5DL_0D4DF859F, Traes_3B_FF29057931, Traes_6AS_A2889A2E4, TRAES3BF108600010CFD_TG, Traes_2DS_4FB5FA528, Traes_4DL_7B9AE3CBA, Traes_2BL_BF242FF5C, Traes_3AS_7C5D7A0B2, Traes_7AL_BE1BD9F50, Traes_5DL_9130AB94E, Traes_2BS_A1272271C, Traes_2DL_CDF98F11F, Traes_2DS_426ECF0F4, Traes_3AL_8FB21718C, Traes_6BS_05C802A5A, Traes_4BL_E7AEF1DDB, EPlTAEG00000002317,
Traes_2BS_60C0D62EE1, Traes_5BL_D1DC469A1, Traes_3AS_31255652A, TRAES3BF036000180CFD_g, Traes_7DS_431B0A364, Traes_6AS_332F30482, Traes_5AL_42D382466, Traes_2BS_EA91CEBFF, Traes_1AS_4A4AF5B9D, Traes_6DL_D40256437, Traes_4DL_FAC46A15C, Traes_2BS_3BE74AB33, EPlTAEG00000001290, Traes_7DS_6E4F20C59, TRAES3BF066100090CFD_g, EPlTAEG00000002488, Traes_4DL_3D01CCCF7, Traes_4DS_51B33B672, Traes_4DL_15F16EE22, Traes_4BL_95A0E40C5, Traes_6BL_AF3D847C7, Traes_5DL_5CD52FFD51, Traes_5DL_B347E5044, Traes_5BL_6547F359D, Traes_6BL_D9F3AF4C9,
Traes_6BS_C65A5E85A, Traes_4BL_CE89EFA19, Traes_5DL_8549BB1F8, Traes_2AL_7D7A58077, Traes_5DS_F1EDFF103, Traes_5DS_D1FCA9D72, Traes_6BS_594AA477A, TRAES3BF068900030CFD_g, Traes_7BL_4437E5002, Traes_6AL_86D5CB0E6, Traes_5DL_97455E379, Traes_4BL_CD4828EAF, Traes_5BL_B9DD3E76F, Traes_1DL_90B0CF996, Traes_1AL_39F070C76, Traes_3AS_6A756328A, Traes_7BL_DD8F7FB3D, Traes_4BS_91D012047, Traes_4AS_5A0162DFE, Traes_4AS_3BEC84CEE, Traes_5BL_C9B22D391, Traes_4AS_C8CB45702, Traes_7DL_4A9E55BEB, EPlTAEG00000000455, Traes_5AS_0B1A3877B,
Traes_1BS_BCC3BFEBA, Traes_5DL_CECECF832, EPlTAEG00000001121, Traes_5BL_C0DB1B524, Traes_6BS_627CC75C8, Traes_7BL_D59317D4E, Traes_4AL_92E1FDAEE, TRAES3BF010400330CFD_g, EPlTAEG00000002563, Traes_1BL_ADFC387A8, TRAES3BF003800060CFD_g, Traes_2BL_972B71FD7, Traes_1DL_4BE949DB7, Traes_6DL_31EE009851, Traes_6AS_D0963F0C4, Traes_5DL_9B33FEEAA, Traes_2BS_A1909D302, Traes_7DL_E1D7A51C8, EPlTAEG00000003269, TRAES3BF078500230CFD_g, Traes_2BL_A424DBD73, Traes_7DL_F990AAAF9, TRAES3BF113100060CFD_g, Traes_2DS_D7799B2CD, Traes_1DS_47E2D90AC,
Traes_5BL_4FE4A2935, Traes_1BS_190C56A4E, Traes_5BL_44269969B, Traes_7AS_110BBC196, Traes_1AL_A2BFF08CD, TRAES3BF063600130CFD_g, Traes_5AL_BEFE736D1, Traes_5DS_E5971A8AB, Traes_4BS_6DD524D5F, Traes_4DS_9ABB51FE4, Traes_2AS_A3F743F75, Traes_1BL_CEA2C6FB3, Traes_3DS_D79D35637, Traes_1AL_19AF54D53, Traes_6AL_6957D1377, Traes_2AS_4C3C5E990, EPlTAEG00000001331, Traes_7AS_16B095466, Traes_7DL_7AB1032F2, EPlTAEG00000000140, Traes_7BS_167DD7758, Traes_2AL_C96975A5F3, EPlTAEG00000003378, Traes_3B_BD1F09DAC1, Traes_4BL_6FDCC8F1E,
Traes_3AL_006B3813A, Traes_5BS_B593A6FB7, Traes_2AL_67885A1BA, Traes_2AL_A2F0E5670, Traes_2BS_151CAEDED, TRAES3BF082600180CFD_g, TRAES3BF019600010CFD_g, Traes_7DL_2F3D6BC0E, Traes_5DS_7E37A86A1, Traes_3DS_7C6C0C970, Traes_7BS_5BD5329A6, Traes_7DL_976FAF094, TRAES3BF107100010CFD_g, Traes_3AS_092683096, Traes_2AL_0D7CE2FEC, Traes_6DS_9256A6D24, TRAES3BF083000070CFD_g, Traes_7AL_3E96F374E, Traes_5DL_598E1FE48, Traes_2DS_EE3839C45, Traes_2DL_AA291009C, Traes_5BL_D4B7D4399, Traes_1AL_7DE510AA8, Traes_7DL_D555D1550, Traes_1BL_12A316969,
Traes_2BS_1296C983D, Traes_2BL_8495512BD1, Traes_6AL_A4B860CA8, Traes_5DL_3635C9773, Traes_4AL_B6F28DB58, Traes_5DL_689B9D4FA, Traes_6BL_A529F273B, Traes_6BL_D8300BE6A, EPlTAEG00000003446, Traes_4AS_1F3163292, Traes_6DS_3628AF5B0, Traes_7DL_FFC448E15, Traes_3DL_3B1D4CED7, Traes_5BL_4E29CB020, Traes_6AL_BA6465E822, Traes_2AL_A3A570F0C, Traes_6BS_CDF98F11F, Traes_2BS_AAEA82201, Traes_7BS_092F4241C, Traes_7BL_B012744EB1, Traes_7BL_562426A67, TRAES3BF041300100CFD_g, TRAES3BF043500070CFD_g, Traes_1BS_A1BC9EE55, EPlTAEG00000001618,
Traes_4DL_0DF836032, Traes_6DS_EF3C604B0, TRAES3BF104500030CFD_g, Traes_5BL_7CC1CFAC3, Traes_4DL_01E02A089, Traes_5DL_D3DF5A790, Traes_4BS_5690C215A, Traes_6AS_7D8996E76, Traes_7AL_75E030C10, TRAES3BF257300010CFD_g, TRAES3BF016800080CFD_g, Traes_1BL_058CD5BF0, TRAES3BF276100080CFD_g, Traes_7DL_7AC725D12, Traes_7AL_E912F31061, Traes_4AS_8CB8638D5, Traes_1AL_79934C316, Traes_2AL_4348C5676, Traes_7BL_971CEE966, Traes_1BL_9A091BB39, Traes_7AL_5B57EF9FC, Traes_2DL_3D4B9145A, Traes_2DS_AE518BCD2, Traes_2AS_D9B22FAE2, Traes_1DS_E08A804F71,
Traes_7AS_F973262EB1, Traes_2DL_6D27A5C11, Traes_7AS_B70DF258F, Traes_6AS_1C4D1DAAD, Traes_2BL_350AC2704, Traes_4DL_73C52994F, Traes_5AL_86078B2A5, Traes_4AL_2C8A9D4E8, Traes_2BL_C99E1DA48, Traes_6AL_8262406D3, EPlTAEG00000005829, Traes_5DL_AC1F44221, TRAES3BF089500040CFD_g, Traes_3DS_BBC3A1CDB, EPlTAEG00000000009, Traes_6AL_B1E4E11A9, Traes_5BL_065384C50, Traes_5BL_51AB2EDF1, EPlTAEG00000005483, Traes_1DS_FE10585EC, Traes_2AL_F001B4F26, Traes_7DL_81F1AE713, Traes_4DL_4A0341E1A, Traes_6AS_DE31C9DA8, TRAES3BF052700340CFD_g,
Traes_2DS_C1194FE97, Traes_1AL_3D6DA0D3D, Traes_7DL_51CBD6D531, Traes_2BS_2453C5E6B, Traes_7DL_2D8356B05, Traes_5DS_44F9293BB, EPlTAEG00000006638, Traes_4BS_904BA6DE6, Traes_2BS_F172A4661, Traes_1AL_37C02C156, Traes_1DL_430D91CBE, Traes_2DS_7290B1488, Traes_7AS_735085EFB, Traes_7AL_49B2EF748, Traes_5BL_EA891A80D, Traes_1DS_5FF8D9E2D, Traes_6AL_BA6465E82, Traes_5DL_5B7A127BA, EPlTAEG00000004489, TRAES3BF014700090CFD_g, Traes_2DL_F6374FD58, Traes_5BL_F0753C99F, Traes_7AL_12B15D9A2, Traes_3AL_8512360E1, Traes_5DL_7DDDB5C1B,
Traes_5BL_BE00B2882, Traes_1BS_0D8B22ED0, Traes_1AS_FE5279B08, EPlTAEG00000003898, Traes_7AL_209004D5A, Traes_5BL_B65B0BACC, TRAES3BF171700120CFD_g, Traes_4BL_085791CB2, Traes_6DL_31EE00985, Traes_3DL_81A1626BD, Traes_5BL_B795CE108, Traes_1AS_F6D02F41E, Traes_4BS_FBA59B341, Traes_3DS_133548B34, Traes_5DL_E14BCAA46, Traes_3B_7DB905F3C, Traes_5BS_5AC020AE5, Traes_1BL_B8B4C1FB6, Traes_2BS_CC6686C54, Traes_5DL_A4599E8A7, Traes_5BL_15797AE03, Traes_4BL_9870DCF30, Traes_4BS_3725FCFE7, Traes_5AL_87F96CFEF, TRAES3BF169000020CFD_TG,
Traes_6BL_28EDD7B10, Traes_5BL_219119897, Traes_2BL_4AF5BE7E6, Traes_6AL_E65055858, TRAES3BF038300070CFD_g, Traes_2BL_B2D711406, Traes_2DS_06E47A2C8, Traes_1AL_CF6B4931E, Traes_6BL_A95D82BE3, Traes_1AS_93C165A4D, TRAES3BF081500080CFD_g, Traes_2AL_D5D935586, Traes_5AL_C51215890, Traes_5DS_511F35A45, Traes_2AS_CFDB70145, Traes_6DL_BFF2173C8, Traes_5DS_F8CC90F44, Traes_2AL_463850287, Traes_2AL_30C96B5F1, Traes_7DL_F54CBFEF5, Traes_3DS_0A1F1EDD5, Traes_4AL_EDF7FA9EA, Traes_5DL_AF68AD6FC, EPlTAEG00000008490, Traes_5AL_288D3A2F4,
Traes_6DL_A014E9069, Traes_4BS_532ED8F9C, Traes_5DL_DF7BB152F, Traes_2DS_2FAFF7235, Traes_4BS_D32ECF9B3, Traes_2DS_B6AFE40D4, Traes_4DL_8A9D9ACCB, Traes_2BL_4DDAFC540, Traes_7DL_4661A09BA, TRAES3BF050800010CFD_g, Traes_2AL_CB84F42D2, Traes_6BL_CD7294266, Traes_4BL_1AEF3DFE6, Traes_6DL_AA95B2246, Traes_4AS_49FBFB97A, Traes_2BL_569371098, Traes_5AL_8D404614F, Traes_4AL_ED1214ED1, TRAES3BF048900090CFD_g, EPlTAEG00000001240, Traes_6DS_A1487B58B, EPlTAEG00000002220, Traes_1DS_0A5D16282, TRAES3BF042800030CFD_g, Traes_5DS_BF957F0AF,
TRAES3BF016200190CFD_g, Traes_6DL_DA3DF4D66, Traes_3AL_AC0130BFA, Traes_5BL_E942C6ACB, Traes_1BL_1EAA6C464, TRAES3BF046600010CFD_g, Traes_1BL_78D0F4408, TRAES3BF077900040CFD_g, TRAES3BF092000150CFD_g, Traes_4DL_370A59EFC, Traes_2BL_D9F91A381, Traes_3AL_91A4117FC, EPlTAEG00000008507, Traes_5BL_F5AADDAC5, Traes_7DS_CAB1BF6AC, Traes_7BS_6B26E1F6C, Traes_2BS_F7DE28BC9, Traes_5DL_79B281EB8, Traes_4AS_6740A0426, Traes_5BL_1C2BC60AB, Traes_5DL_1861C7DC5, Traes_1AL_35FD3E41B, Traes_2AL_C96975A5F, TRAES3BF021900090CFD_g, Traes_2DS_4229B6DD7,
Traes_5BL_CDF98F11F, EPlTAEG00000009260, Traes_5BL_FC6363758, Traes_6AS_58D403D66, TRAES3BF172000010CFD_g, Traes_2AL_D6F52AD28, Traes_1AS_25FF0AAEF, Traes_2AL_FDF9CFC56, Traes_5BL_097A68729, TRAES3BF039400020CFD_g, Traes_2BS_CDF98F11F, Traes_3B_BD1F09DAC, Traes_4AL_3CF8474CA, EPlTAEG00000009359, Traes_6DL_08C6ADEC7, EPlTAEG00000005956, Traes_7AS_363EBD198, Traes_7DL_39862BF80, TRAES3BF085200020CFD_g, Traes_5BL_C62B7D306, Traes_1DS_E50CDDF05, Traes_7AL_2328547FB, TRAES3BF022500020CFD_g, Traes_1AS_4332C375D, Traes_1DS_814A406C4,
Traes_4BL_FBCD190E5, EPlTAEG00000006969, Traes_2BL_9E2DF50CB, Traes_4BL_861B0F490, Traes_2BS_EA016F20A, Traes_6BS_98EC1CC44, Traes_3B_91AED5BAA, Traes_1BS_680CF6C21, Traes_4AL_C9E08C423, TRAES3BF090100070CFD_g, Traes_7AL_05A5ACA77, Traes_1DL_0BEE27D86, Traes_4DS_90B64301A, Traes_6BS_F2AAE1A28, Traes_1AL_CDF98F11F, Traes_1AS_A53D11A37, Traes_1AL_002FAE6E8, Traes_5BL_2299D59A3, Traes_2BL_D94C87200, Traes_2BS_1DB727AD1, Traes_4AL_F01109F78, Traes_1BL_802F437E8, Traes_1AL_5471AB509, TRAES3BF272100030CFD_g, Traes_7BL_EB1DCAB4B,
Traes_6AL_317133B3F, TRAES3BF117500090CFD_g, Traes_6AL_ECDA17A45, Traes_3DL_A47D1E833, Traes_1BS_21F8BB07C, TRAES3BF105400040CFD_g, Traes_5BS_55D8701CA, Traes_6DL_ADEC25E85, Traes_3DL_D5E8C55A7, Traes_4BL_31B72C99A, Traes_3AL_10BDD27F9, Traes_5DL_29477E0B9, Traes_2DL_3098F1277, Traes_4AS_947C37667, TRAES3BF059500010CFD_g, TRAES3BF152800010CFD_g, TRAES3BF008300050CFD_g, Traes_5BL_3C4FA0AE5, Traes_1BL_22E223AE3, Traes_1BL_29B4E633D, Traes_5BL_6647931E2, Traes_1AL_F420A1BBE, Traes_5DL_4ED866764, Traes_7AL_F516C7DFF, TRAES3BF063600070CFD_g,
Traes_2AL_B377732DD, Traes_5BL_EFE5243F4, Traes_2BL_216652F6B, Traes_7BS_B0B99788D, Traes_3AL_A34FC8366, TRAES3BF127900050CFD_g, Traes_7BL_3858E1ED7, Traes_7AS_D9C6AC2A0, Traes_2AS_606918BFA, Traes_2AL_BAECFEFE7, Traes_3B_1191E0824, Traes_2AS_BD969C86A, Traes_5AL_D0BA14BFB, Traes_4AL_A06C77AF6, Traes_5AL_3AEEB31C8, Traes_1BL_E8D2ED5D3, Traes_2BS_9163D91F4, EPlTAEG00000004496, Traes_7DS_59F2895DE, Traes_4AL_58F89633A, Traes_4BL_CDF98F11F, Traes_7BL_9F81FEC5A, EPlTAEG00000009500, Traes_6BS_C097D4DD4, Traes_5BS_F36388166,
Traes_4BL_1E6909559, Traes_2DS_114088E711, Traes_2BS_03EACFC0E, Traes_5DL_B316DF4621, Traes_6BL_F7B1410FB, Traes_6BL_C19E8EDED, Traes_2BL_E58521BDF, Traes_7DL_C3F07D103, Traes_5AL_D6D03315A, EPlTAEG00000007942, Traes_7AS_1236984B4, Traes_6AL_95AECC56B, Traes_6DL_3C24839E6, Traes_1BL_30BE09849, EPlTAEG00000001699, Traes_1BS_0B99F2330, EPlTAEG00000006005, Traes_5DL_C9CEDF67C, Traes_5BL_55A310FF7, Traes_1AL_FF5D1E731, Traes_2DL_1996E1D42, Traes_1BS_45CC4F34B, Traes_2AS_D9D9A9ADB, Traes_4DL_6185A7005, Traes_4DS_88567760E,
Traes_5AL_DD7629EC7, Traes_6DS_D88092670, Traes_4AL_A02408BC8, EPlTAEG00000001847, EPlTAEG00000005501, Traes_4AL_C2A08A56A, Traes_2DS_74BBE96F2, Traes_4BL_0A1EC345C, EPlTAEG00000005063, Traes_2BS_6762A1AAE, Traes_3DL_40EC87F7D, Traes_6DL_763A2ADFB, Traes_5DS_1C30ABCD3, Traes_2BL_8ABF5E72E, Traes_1BL_09671747F, Traes_2BL_57A639697, Traes_2BL_8204A9104, Traes_5DS_5D6B31EAA, Traes_4BS_A82D5F753, EPlTAEG00000008592, Traes_6BL_BA1AE49D6, Traes_6DL_9D613DF4C, TRAES3BF007300580CFD_g, Traes_7AL_BF6FD97DA, Traes_1BL_BDF2FCEC7,
Traes_3AL_76DACEAD3, Traes_7DL_F51807989, Traes_4DS_07F394006, Traes_1BS_D6FEB35D7, Traes_2BL_657939035, Traes_3DL_E441F14E3, Traes_4AS_DA32D4691, Traes_4BL_0C86BB8F2, Traes_1DL_A60378C88, Traes_5DL_383D5A71F, Traes_6BS_444DFA94E, Traes_7AL_E13C2918B, Traes_1BS_FE4B1E11A, Traes_4AL_EE6B9F885, Traes_2DL_F0BFAEE0F, Traes_4DL_AFCE2579B, Traes_5DL_F5F948B79, Traes_4AS_2718699A7, Traes_7DS_4722C99F3, Traes_7BL_BB760666F1, Traes_1BL_7811216CE, Traes_4BL_318EEA0AC, Traes_7DL_A2F764486, Traes_3AL_B115BE213, Traes_7DL_5120D3FE2,
Traes_2AL_1A638BE5E, EPlTAEG00000001068, Traes_2BL_FA3B8F0E5, Traes_2DS_A3D068B05, Traes_2BS_B0381E37A, Traes_7DS_1ED94344B, Traes_3B_7F8E08668, Traes_5BL_EF8F0080B, TRAES3BF016800110CFD_g, Traes_1DS_E08A804F7, TRAES3BF113200020CFD_TG, Traes_1DL_2778B0E0F, Traes_2DL_B05E0C6D41, TRAES3BF043500050CFD_g, Traes_6DS_3522B8EF6, Traes_6DS_89CCF9552, Traes_1AL_738358449, Traes_3AS_C11206884, Traes_2DS_094068BB0, Traes_4AS_A258DC62C, TRAES3BF036000060CFD_g, Traes_1AS_15042FFA7, Traes_1AL_E23487510, Traes_6DL_8D3AF7514, Traes_3AL_66F658BF0,
TRAES3BF061100110CFD_g, Traes_7DL_A7FAB52F7, TRAES3BF031900070CFD_g, Traes_7BS_EC99A8601, Traes_5BL_0B967B6A3, Traes_6BS_6ED53953A, Traes_2BS_2B483208E, Traes_2AL_B6F5BDC79, Traes_6BL_87F1AAAEC, Traes_4AL_DD344FC87, Traes_3AL_A930A62B8, Traes_1AL_5A506D144, Traes_4AL_5DA291982, Traes_2AL_0B3C1A553, Traes_7BL_3AB6A6600, Traes_4DL_3B4E92F73, Traes_2DS_114088E71, Traes_4BS_F02B98B35, Traes_2DL_452B7BC44, Traes_1DL_A1045C6C2, TRAES3BF020500010CFD_g, Traes_7AL_04C7DF2DE, Traes_2AL_4EB7858AB, EPlTAEG00000004982, Traes_2DS_A8043C04C,
TRAES3BF004400040CFD_g, Traes_4DL_5E79CC79C, EPlTAEG00000002858, EPlTAEG00000006997, Traes_6AL_939CC781A, Traes_4DL_38FBC0AC7, Traes_2AS_45715D804, Traes_6AS_92ECDC307, Traes_5BL_C452655D8, Traes_2AL_D09AD8870, Traes_1DL_890F4E6B8, Traes_5BL_4ACA89F8B, Traes_2DS_6182EF594, Traes_2BL_B57DA0C02, Traes_1AL_AEF271B2B, EPlTAEG00000000224, Traes_5BL_CF92DFA60, Traes_4AL_21D75AE88, Traes_6DS_2B6F86A1B1, EPlTAEG00000009754, Traes_5DL_F789272F7, EPlTAEG00000006674, Traes_1DS_F70AAB507, Traes_1AL_F120A5C0D, Traes_2AS_5F6AAF666,
Traes_1DL_5DA82BD3E, Traes_1DS_282A18210, Traes_1DS_A727EB20C, EPlTAEG00000000888, Traes_4DS_83607CF31, Traes_3DS_3FA888E24, Traes_6AL_87242E351, Traes_4DL_3B0C35205, TRAES3BF249900020CFD_g, EPlTAEG00000005803, Traes_6DL_074DBBE24, TRAES3BF072800050CFD_g, Traes_2BS_26B28D804, EPlTAEG00000008558, Traes_1BS_A4FD92A76, Traes_7DL_7705338E6, Traes_2DS_19BEEE5B4, Traes_2BL_F3563FFB1, Traes_3AS_1B9CD4863, Traes_3AL_B705AD7C4, Traes_5DL_94FAF077C, Traes_7AL_B3119AFE5, Traes_6AL_90FA34A37, Traes_3DL_E263BA799, Traes_1AL_60E2BFEA71,
Traes_4DS_7CF47C860, Traes_1AL_F20F2F715, Traes_2AL_19401E3F3, Traes_5DL_E86EA8578, Traes_2DL_3B4943F11, Traes_7AS_CDF98F11F1, Traes_4DS_30D830CD9, Traes_5BL_44E3609A7, Traes_3AL_F4A0734F5, Traes_5DL_DE006BD75, Traes_5DL_7ACECB300, Traes_5DL_4C22CB085, Traes_5AL_56C0F9D3D, TRAES3BF007400110CFD_g, Traes_2BS_A7B1F0D7D, Traes_6DL_A58F6461B, Traes_4AS_AAF8A8CE7, Traes_1BL_869ED1456, Traes_7DS_1D4E52BA5, TRAES3BF168900020CFD_g, Traes_4DL_0CF2B8964, TRAES3BF231500020CFD_g, Traes_1AL_FB6F4E412

Regulon: Traes_2BS_DD07C2EE6 targets
